vitamin E biosynthesis (tocotrienols)

Organism: Triticum urartu
Source: WheataCyc enzyme list, placed on PMN pathways by enzyme name (computationally predicted pathway/genome database)

Identifier: PWY-7436
Synonyms: tocotrienol biosynthesis
Pathway class: Quinol and Quinone Biosynthesis; Vitamin Biosynthesis
Linked pathways: geranylgeranyl diphosphate -> geranylgeranyl diphosphate biosynthesis; homogentisate -> L-phenylalanine biosynthesis III (cytosolic, plants) -> 4-hydroxyphenylpyruvate biosynthesis
Evidence in the reference record: experimental
References: PMID 8827691, 23733887, 12897790, 8464850, 21223386, 22763462, 18810749, 17110122, 526275

Summary (from the reference record of this pathway):
The term vitamin E (tocochromenols) is a collective term for the eight forms of tocotrienols and tocopherols, each existing as α, β, γ, and δ species. Structurally tocotrienols and tocopherols differ only in the degree of unsaturation of their side-chain. The tocotrienol chain comprises three trans-double bonds, whereas the tocopherol chain is fully saturated. In addition, the α, β, γ, and δ species of both compound groups vary in the methylation pattern of the chromanol ring [PMID 12897790]. The tocotrienols are mostly found in monocots and a few dicots [PMID 17110122] whereas tocopherols are wider spread in the plant kingdom and dominate in the dicots [PMID 8827691]. Tocotrienols are known as potent antioxidant and because of that have been appreciated for their nutritive value in human food and animal fodder [PMID 8464850]. Moreover, health-promoting assets of tocotrienols such as anticancer properties [PMID 22095072] made this compound group commercially interesting as nutraceuticals. The biosynthetic pathway of tocotrienols (this pathway) only differs in one step from the biosynthesis of tocopherols (see vitamin E biosynthesis (tocopherols)). The first committed step of the pathway catalyzed by the homogentisate geranylgeranyl transferase (HGGT) is characterized by the high acceptance of geranylgeranyl diphosphate over the similar phytyl diphosphate which leads the way into tocopherol biosynthesis [PMID 12897790, 21223386]. All other enzymes after this step, i.e. tocopherol cyclases [PMID 18810749, 23733887] and tocopherol methyltransferases [PMID 22763462] can work with either one of the precursors and produce either tocotrienols, tocopherols or a mixture of both. This could also be demonstrated by introducing barley HGGT to species which do not produce tocotrienols, e.g. Arabidopsis, corn and tobacco. As a result of the transformation the transgenic plants produced predominantly tocotrienols and enhanced the overall production of vitamin E in those species [PMID 12897790, 21223386, 18810749, 526275].

Steps:
1. geranylgeranyl diphosphate + homogentisate + H+ => diphosphate + 2-methyl-6-geranylgeranyl-1,4-benzoquinol + CO2 (EC 2.5.1.116; RXN-14929)
   enzyme: homogentisate geranylgeranyl transferase, encoded by TuG1812G0700005515.01
2. 2-methyl-6-geranylgeranyl-1,4-benzoquinol => δ-tocotrienol (EC 5.5.1.24; RXN-14921)
   enzyme: delta-tocotrienol cyclase, encoded by TuG1812G0100002623.01
3. S-adenosyl-L-methionine + δ-tocotrienol => S-adenosyl-L-homocysteine + β-tocotrienol + H+ (EC 2.1.1.95; RXN-14919)
   enzyme: delta-tocotrienol methyltransferase, encoded by TuG1812U0000243400.01, TuG1812G0300002233.01, TuG1812G0300002234.01, TuG1812G0600003021.01, TuG1812G0500004442.01, TuG1812G0500001306.01
4. S-adenosyl-L-methionine + 2-methyl-6-geranylgeranyl-1,4-benzoquinol => S-adenosyl-L-homocysteine + 2,3-dimethyl-6-geranylgeranyl-1,4-benzoquinol + H+ (EC 2.1.1.295; RXN-14917)
   enzyme: 2-methyl-6-geranylgeranyl-1,4-benzoquinol methyltransferase, encoded by TuG1812S0001491600.01, TuG1812G0600002650.01, TuG1812G0500000433.01
   follows step 1
5. 2,3-dimethyl-6-geranylgeranyl-1,4-benzoquinol => γ-tocotrienol (EC 5.5.1.24; RXN-14922)
   enzyme: gamma-tocotrienol cyclase, encoded by TuG1812G0100002623.01
6. S-adenosyl-L-methionine + γ-tocotrienol => S-adenosyl-L-homocysteine + α-tocotrienol + H+ (EC 2.1.1.95; RXN-14918)
   enzyme: gamma-tocotrienol methyltransferase, encoded by TuG1812U0000243400.01, TuG1812G0300002233.01, TuG1812G0300002234.01, TuG1812G0600003021.01, TuG1812G0500004442.01, TuG1812G0500001306.01

Genes (11): TuG1812G0700005515.01, TuG1812G0100002623.01, TuG1812U0000243400.01, TuG1812G0300002233.01, TuG1812G0300002234.01, TuG1812G0600003021.01, TuG1812G0500004442.01, TuG1812G0500001306.01, TuG1812S0001491600.01, TuG1812G0600002650.01, TuG1812G0500000433.01
